Sulfur relay system - Agromyces aureus
KEGG pathway agy04122
Organism: Agromyces aureus (Prokaryotes > Bacteria > Actinomycetota > Agromyces)
The steps and any description are KEGG's general ones. This genome's genes are matched to them by orthology.
Class: Genetic Information Processing > Folding, sorting and degradation

## Interactions and regulation (reference wiring, genes placed by orthology)
* Key: -> activation, -| inhibition, => induced expression, =| repressed expression, --- binding, -+- dissociation, ..> indirect effect, -/- lost interaction, ... state change.
* ATC03_07270 [iscS]/ATC03_08605 [iscS] -> ATC03_09275 [TST]/ATC03_17095 [TST]
* ATC03_05200 [moaD] --- ATC03_05205 [moeZR]
* ATC03_05200 [moaD] -> ATC03_17485 [MOCS2B]
* ATC03_07270 [iscS]/ATC03_08605 [iscS] -> ATC03_05205 [moeZR]

## Genes
* ATC03_07270: cysteine desulfurase [K04487; EC 2.8.1.7]
* ATC03_08605: cysteine desulfurase [K04487; EC 2.8.1.7]
* ATC03_09275: thiosulfate sulfurtransferase [K01011; EC 2.8.1.1, 2.8.1.2]
* ATC03_17095: thiosulfate sulfurtransferase [K01011; EC 2.8.1.1, 2.8.1.2]
* ATC03_08610: tRNA(5-methylaminomethyl-2-thiouridylate)-methyltransferase [K00566; EC 2.8.1.13]
* ATC03_17485: molybdenum cofactor biosynthesis protein MoaE [K03635; EC 2.8.1.12]
* ATC03_05210: cyclic pyranopterin phosphate synthase MoaA [K03639; EC 4.1.99.22]
* ATC03_05200: molybdopterin synthase sulfur carrier subunit [K03636]
* ATC03_05205: molybdopterin biosynthesis protein MoeB [K21147; EC 2.7.7.80, 2.7.7.-, 2.8.1.11, 2.8.1.-]
